Organism: Wuchereria bancrofti. Proteins placed by automatic annotation (unreviewed entries).

Member: diphosphomevalonate decarboxylase (EC 4.1.1.33). Genes: WBA_LOCUS4812 (J9F2Y0)
  (R)-5-diphosphomevalonate + ATP = isopentenyl diphosphate + ADP + CO2 + phosphate [RHEA:23732]

Pathway: cholesterol biosynthesis (steroid biosynthesis) in Wuchereria bancrofti.
